Glycerophospholipid metabolism - Roseovarius indicus
KEGG pathway rid00564
Organism: Roseovarius indicus (Prokaryotes > Bacteria > Alphaproteobacteria > Roseovarius)
Genes are placed on KEGG's reference pathway by orthology. The organism may not use every step.
Class: Metabolism > Lipid metabolism

Phosphatidylcholine (PC) biosynthesis, PE => PC (module M00091, complete in this genome):
1) Phosphatidylethanolamine => Phosphatidyl-N-methylethanolamine. S-Adenosyl-L-methionine + Phosphatidylethanolamine <=> S-Adenosyl-L-homocysteine + Phosphatidyl-N-methylethanolamine (R02056, EC 2.1.1.17). Catalysed by phosphatidylethanolamine/phosphatidyl-N-methylethanolamine N-methyltransferase: ycgJ_2 (RIdsm_05251), RIdsm_02923.
2) Phosphatidyl-N-methylethanolamine => Phosphatidyl-N-dimethylethanolamine. S-Adenosyl-L-methionine + Phosphatidyl-N-methylethanolamine <=> S-Adenosyl-L-homocysteine + Phosphatidyl-N-dimethylethanolamine (R03424, EC 2.1.1.71). Catalysed by phosphatidylethanolamine/phosphatidyl-N-methylethanolamine N-methyltransferase: ycgJ_2, RIdsm_02923.
3) Phosphatidyl-N-dimethylethanolamine => Phosphatidylcholine. S-Adenosyl-L-methionine + Phosphatidyl-N-dimethylethanolamine <=> S-Adenosyl-L-homocysteine + Phosphatidylcholine (R01320, EC 2.1.1.71). Catalysed by phosphatidylethanolamine/phosphatidyl-N-methylethanolamine N-methyltransferase: ycgJ_2, RIdsm_02923.

Phosphatidylethanolamine (PE) biosynthesis, PA => PS => PE (module M00093, complete in this genome):
1) Phosphatidate => CDP-diacylglycerol. CTP + Phosphatidate <=> Diphosphate + CDP-diacylglycerol (R01799, EC 2.7.7.41). Catalysed by phosphatidate cytidylyltransferase: cdsA (RIdsm_02654).
2) CDP-diacylglycerol => Phosphatidylserine. CDP-diacylglycerol + L-Serine <=> CMP + Phosphatidylserine (R01800, EC 2.7.8.8). Catalysed by CDP-diacylglycerol---serine O-phosphatidyltransferase: RIdsm_05252.
3) Phosphatidylserine => Phosphatidylethanolamine. Phosphatidylserine <=> Phosphatidylethanolamine + CO2 (R02055, EC 4.1.1.65). Catalysed by phosphatidylserine decarboxylase: RIdsm_05253.

Further reactions:
- 1,2-Diacyl-sn-glycerol => Phosphatidate. ATP + 1,2-Diacyl-sn-glycerol <=> ADP + Phosphatidate (R02240, EC 2.7.1.107). Catalysed by diacylglycerol kinase (ATP): dgkA (RIdsm_05085).
- sn-Glycerol 3-phosphate <=> Glycerone phosphate. sn-Glycerol 3-phosphate + NAD+ <=> Glycerone phosphate + NADH + H+ (R00842, EC 1.1.1.94). Catalysed by glycerol-3-phosphate dehydrogenase (NAD(P)+): gpsA (RIdsm_05283).
- 1-Acyl-sn-glycerol 3-phosphate => Phosphatidate. Phosphatidate + CoA <=> 1-Acyl-sn-glycerol 3-phosphate + Acyl-CoA (R02241, EC 2.3.1.51). Catalysed by 1-acyl-sn-glycerol-3-phosphate acyltransferase: RIdsm_04556.
- sn-Glycerol 3-phosphate <=> Glycerone phosphate. sn-Glycerol 3-phosphate + NADP+ <=> Glycerone phosphate + NADPH + H+ (R00844, EC 1.1.1.94). Catalysed by glycerol-3-phosphate dehydrogenase (NAD(P)+): gpsA.
- sn-Glycerol 3-phosphate <=> Glycerone phosphate. sn-Glycerol 3-phosphate + FAD <=> Glycerone phosphate + FADH2 (R00848, EC 1.1.5.3). Catalysed by glycerol-3-phosphate dehydrogenase: glpD_1 (RIdsm_00700), glpD_2 (RIdsm_01435).
- sn-Glycerol 3-phosphate => 1-Acyl-sn-glycerol 3-phosphate. sn-Glycerol 3-phosphate + Acyl-CoA <=> 1-Acyl-sn-glycerol 3-phosphate + CoA (R00851, EC 2.3.1.15). Catalysed by glycerol-3-phosphate O-acyltransferase: plsB (RIdsm_00117).
- sn-Glycerol 3-phosphate => 1-Acyl-sn-glycerol 3-phosphate. Acyl phosphate + sn-Glycerol 3-phosphate <=> 1-Acyl-sn-glycerol 3-phosphate + Orthophosphate (R12241, EC 2.3.1.275). Catalysed by acyl phosphate:glycerol-3-phosphate acyltransferase: plsY (RIdsm_00482).
- CDP-diacylglycerol => Phosphatidylglycerophosphate. CDP-diacylglycerol + sn-Glycerol 3-phosphate <=> CMP + Phosphatidylglycerophosphate (R01801, EC 2.7.8.5). Catalysed by CDP-diacylglycerol---glycerol-3-phosphate 3-phosphatidyltransferase: pgsA (RIdsm_00377).
- Phosphatidylglycerophosphate => Phosphatidylglycerol. Phosphatidylglycerophosphate + H2O <=> Phosphatidylglycerol + Orthophosphate (R02029, EC 3.1.3.27). Catalysed by phosphatidylglycerophosphatase A: pgpA (RIdsm_02939).
- CDP-diacylglycerol => Phosphatidylcholine. CDP-diacylglycerol + Choline <=> CMP + Phosphatidylcholine (R05794, EC 2.7.8.24). Catalysed by phosphatidylcholine synthase: pcs (RIdsm_00235).

Other genes on the map:
- ytpA (RIdsm_01942): Phospholipase YtpA [K01048; EC 3.1.1.5]

Modules complete in this genome:
- Phosphatidylcholine (PC) biosynthesis, PE => PC (M00091)
- Phosphatidylethanolamine (PE) biosynthesis, PA => PS => PE (M00093)
